One subsystem of EMBL GEMs Streptomyces puniciscabiei TW1S1, a genome-scale metabolic model of Streptomyces puniciscabiei TW1S1: 5 reactions and 4 genes.
The model file names no subsystems; reactions are grouped by the subsystem or pathway that their identifiers have in BiGG, VMH, KEGG or MetaCyc, so a group may be only a fragment of its pathway.

1. Acetyl CoA C acyltransferase  decanoyl CoA, EC 2.3.1.16
   Acetyl-CoA + Decanoyl CoA ⇌ 3-Oxododecanoyl-CoA + CoA  (cytosol)
   Genes: WP_069780431.1

2. Acetyl CoA C acyltransferase  dodecanoyl CoA
   Acetyl-CoA + Dodecanoyl CoA n C120CoA ⇌ 3-Oxotetradecanoyl-CoA + CoA  (cytosol)
   Genes: WP_069780431.1

3. Acyl CoA dehydrogenase  2 methylbutnoyl CoA, EC 1.3.99.2
   O2 + 2 2-Methylbutanoyl-CoA → 2 H2O + 2 Trans-2-Methylbut-2-enoyl-CoA  (cytosol)
   Genes: WP_069783829.1

4. Acyl CoA dehydrogenase  decanoyl CoA, EC 1.1.1, 1.3.99.3
   NAD+ + Decanoyl CoA ⇌ Trans-Dec-2-enoyl-CoA + H+ + NADH  (cytosol)
   Genes: WP_069783953.1 or WP_099054926.1

5. Acyl CoA dehydrogenase  dodecanoyl CoA
   NAD+ + Dodecanoyl CoA n C120CoA ⇌ H+ + NADH + Trans Dodec 2 enoyl CoA  (cytosol)
   Genes: WP_069783953.1 or WP_099054926.1

Subsystem: Lipids